Phenylalanine metabolism - Termitidicoccus mucosus
KEGG pathway tmv00360
Organism: Termitidicoccus mucosus (Prokaryotes > Bacteria > Verrucomicrobiota > Termitidicoccus)
Derived from the reference map by orthology, which does not show that the pathway is active here.
Class: Metabolism > Amino acid metabolism

[Reactions]
Phenylacetic acid => Phenylacetyl-CoA. ATP + Phenylacetic acid + CoA <=> AMP + Diphosphate + Phenylacetyl-CoA (R02539, EC 6.2.1.30). Catalysed by phenylacetate-CoA ligase: OH491_11290.
Phenylacetyl-CoA => Phenylacetic acid. Phenylacetyl-CoA + H2O <=> Phenylacetic acid + CoA (R09840, EC 3.1.2.-). Catalysed by acyl-CoA thioesterase: OH491_04640, OH491_11275.
Phenylpyruvate <=> L-Phenylalanine. L-Phenylalanine + 2-Oxoglutarate <=> Phenylpyruvate + L-Glutamate (R00694, EC 2.6.1.1, 2.6.1.9). Catalysed by aspartate aminotransferase: OH491_07885; histidinol-phosphate aminotransferase: hisC (OH491_03010), hisC (OH491_11280).
Phenylpyruvate <=> 2-Hydroxy-3-phenylpropenoate (R01378, EC 5.3.2.1). Catalysed by phenylpyruvate tautomerase: OH491_00930.
